# Monobactam biosynthesis - Defluviicoccus sp. SSA4
KEGG pathway dex00261
Organism: Defluviicoccus sp. SSA4 (Prokaryotes > Bacteria > Alphaproteobacteria > Defluviicoccus)
The steps and any description are KEGG's general ones. This genome's genes are matched to them by orthology.
Class: Metabolism > Biosynthesis of other secondary metabolites

[Reactions]
* L-Aspartate => 4-Phospho-L-aspartate. ATP + L-Aspartate <=> ADP + 4-Phospho-L-aspartate (R00480, EC 2.7.2.4). Catalysed by aspartate kinase: HWD60_18195.
* Sulfate => Adenylyl sulfate. ATP + Sulfate <=> Diphosphate + Adenylyl sulfate (R00529, EC 2.7.7.4). Catalysed by bifunctional enzyme CysN/CysC: cysC (HWD60_19045); sulfate adenylyltransferase subunit 2: HWD60_19040.
* Pyruvate + L-Aspartate 4-semialdehyde => (2S,4S)-4-Hydroxy-2,3,4,5-tetrahydrodipicolinate. L-Aspartate 4-semialdehyde + Pyruvate <=> (2S,4S)-4-Hydroxy-2,3,4,5-tetrahydrodipicolinate + H2O (R10147, EC 4.3.3.7). Catalysed by 4-hydroxy-tetrahydrodipicolinate synthase: HWD60_15395, HWD60_20030.
* (2S,4S)-4-Hydroxy-2,3,4,5-tetrahydrodipicolinate => 2,3,4,5-Tetrahydrodipicolinate. 2,3,4,5-Tetrahydrodipicolinate + NAD+ + H2O <=> (2S,4S)-4-Hydroxy-2,3,4,5-tetrahydrodipicolinate + NADH + H+ (R04198, EC 1.17.1.8). Catalysed by 4-hydroxy-tetrahydrodipicolinate reductase: HWD60_20090.
* (2S,4S)-4-Hydroxy-2,3,4,5-tetrahydrodipicolinate => 2,3,4,5-Tetrahydrodipicolinate. 2,3,4,5-Tetrahydrodipicolinate + NADP+ + H2O <=> (2S,4S)-4-Hydroxy-2,3,4,5-tetrahydrodipicolinate + NADPH + H+ (R04199, EC 1.17.1.8). Catalysed by 4-hydroxy-tetrahydrodipicolinate reductase: HWD60_20090.

[Other genes on the map]
* HWD60_12880: aspartate-semialdehyde dehydrogenase [K00133; EC 1.2.1.11]
